Teichoic acid biosynthesis - Kineothrix sp. MB12-C1
KEGG pathway kib00552
Organism: Kineothrix sp. MB12-C1 (Prokaryotes > Bacteria > Clostridia > Kineothrix)
Derived from the reference map by orthology, which does not show that the pathway is active here.
Only part of this genome's gene assignments is listed here.
Class: Metabolism > Glycan biosynthesis and metabolism

Genes
RBB56_15525: LCP family protein [K01005; EC 2.7.8.-]
